UMP biosynthesis via de novo pathway in Liquorilactobacillus vini DSM 20605

Class: Pyrimidine metabolism. Proteins placed by automatic annotation (unreviewed entries).

Sub-pathway: (S)-dihydroorotate from bicarbonate
Step 1 of 3: carbamoyl-phosphate synthase (glutamine-hydrolyzing) (EC 6.3.5.5); glutaminase (EC 3.5.1.2). Genes: carA (FD21_GL000389, A0A0R2CB31)
  hydrogencarbonate + L-glutamine + 2 ATP + H2O = carbamoyl phosphate + L-glutamate + 2 ADP + phosphate + 2 H(+) [RHEA:18633]
  L-glutamine + H2O = L-glutamate + NH4(+) [RHEA:15889]
Step 1 of 3: carbamoyl-phosphate synthase (glutamine-hydrolyzing) (EC 6.3.5.5); carbamoyl-phosphate synthase (ammonia) (EC 6.3.4.16). Genes: carB (FD21_GL000390, A0A0R2CAY0)
  hydrogencarbonate + L-glutamine + 2 ATP + H2O = carbamoyl phosphate + L-glutamate + 2 ADP + phosphate + 2 H(+) [RHEA:18633]
  hydrogencarbonate + NH4(+) + 2 ATP = carbamoyl phosphate + 2 ADP + phosphate + 2 H(+) [RHEA:18029]
Step 2 of 3: aspartate carbamoyltransferase (EC 2.1.3.2). Genes: FD21_GL000387 (A0A0R2CL91)
  carbamoyl phosphate + L-aspartate = N-carbamoyl-L-aspartate + phosphate + H(+) [RHEA:20013]
Step 3 of 3: dihydroorotase (EC 3.5.2.3). Genes: pyrC (FD21_GL000388, A0A0R2CB43)
  (S)-dihydroorotate + H2O = N-carbamoyl-L-aspartate + H(+) [RHEA:24296]

Sub-pathway: UMP from orotate
Step 1 of 2: orotate phosphoribosyltransferase (EC 2.4.2.10). Genes: pyrE (FD21_GL000394, A0A0R2CMG7)
  orotidine 5'-phosphate + diphosphate = orotate + 5-phospho-alpha-D-ribose 1-diphosphate [RHEA:10380]
Step 2 of 2: orotidine-5'-phosphate decarboxylase (EC 4.1.1.23). Genes: pyrF (FD21_GL000393, A0A0R2CD56)
  orotidine 5'-phosphate + H(+) = UMP + CO2 [RHEA:11596]

Not placed at a step:
Member: dihydroorotate oxidase (fumarate) (EC 1.3.98.1). Genes: pyrD (FD21_GL000392, A0A0R2CB63)
  (S)-dihydroorotate + fumarate = orotate + succinate [RHEA:30059]
  (S)-dihydroorotate + A = orotate + AH2 [RHEA:18073]
